Oxidative phosphorylation in Stutzerimonas kirkiae

Class: Energy metabolism. Proteins placed by automatic annotation (unreviewed entries).

Member: cytochrome-c oxidase (EC 7.1.1.9). Genes: ccoN (DNJ96_13950, A0A4Q9R2L7), ccoN (DNJ96_13870, A0A4Q9R4C5)
  4 Fe(II)-[cytochrome c] + O2 + 8 H(+)(in) = 4 Fe(III)-[cytochrome c] + 2 H2O + 4 H(+)(out) [RHEA:11436]
Other members. Genes: ccoP (DNJ96_13940, A0A4Q9R2T2), ccoP (DNJ96_13855, A0A4Q9R353)
